# Kelley-Seegmiller syndrome pathway

Organism: Canis lupus familiaris
Source: Rat Genome Database Pathway Ontology annotations
Evidence codes: ISO sequence orthology

Genes annotated directly: ISO from SMPDB (36):
- ADA (adenosine deaminase)
- ADCY10 (adenylate cyclase 10)
- ADSL (adenylosuccinate lyase)
- ADSS2 (adenylosuccinate synthase 2)
- AK1 (adenylate kinase 1)
- AMPD1 (adenosine monophosphate deaminase 1)
- APRT (adenine phosphoribosyltransferase)
- ATAD1 (ATPase family AAA domain containing 1)
- ATIC (5-aminoimidazole-4-carboxamide ribonucleotide formyltransferase/IMP cyclohydrolase)
- DGUOK (deoxyguanosine kinase)
- ENTPD5 (ectonucleoside triphosphate diphosphohydrolase 5 (inactive))
- ENTPD8 (ectonucleoside triphosphate diphosphohydrolase 8)
- GDA (guanine deaminase)
- GMPR (guanosine monophosphate reductase)
- GMPS (guanine monophosphate synthase)
- GUCY1A2 (guanylate cyclase 1 soluble subunit alpha 2)
- GUCY1B1 (guanylate cyclase 1 soluble subunit beta 1)
- GUK1 (guanylate kinase 1)
- HPRT1 (hypoxanthine phosphoribosyltransferase 1)
- IMPDH1 (inosine monophosphate dehydrogenase 1)
- ITPA (inosine triphosphatase)
- LOC100687127 (thioredoxin-like)
- LOC487740
- NME6 (NME/NM23 nucleoside diphosphate kinase 6)
- NT5C2 (5'-nucleotidase, cytosolic II)
- NUDT2 (nudix hydrolase 2)
- NUDT5 (nudix hydrolase 5)
- PAICS (phosphoribosylaminoimidazole carboxylase and phosphoribosylaminoimidazolesuccinocarboxamide synthase)
- PDE10A (phosphodiesterase 10A)
- PDE4D (phosphodiesterase 4D)
- PFAS (phosphoribosylformylglycinamidine synthase)
- PNP (purine nucleoside phosphorylase)
- PPAT (phosphoribosyl pyrophosphate amidotransferase)
- RRM1 (ribonucleotide reductase catalytic subunit M1)
- RRM2 (ribonucleotide reductase regulatory subunit M2)
- XDH (xanthine dehydrogenase)

Identifier: PW:0001938
Synonyms: HPRT deficiency pathway; partial hypoxanthine guanine phosphoribosyltransferase deficiency pathway
Parent terms: is a gout pathway
